# RNA polymerase - Secundilactobacillus paracollinoides
KEGG pathway lpd03020
Organism: Secundilactobacillus paracollinoides (Prokaryotes > Bacteria > Bacilli > Secundilactobacillus)
Genes are placed on KEGG's reference pathway by orthology. The organism may not use every step.
Class: Genetic Information Processing > Transcription

Genes
- AYR62_08745: DNA-directed RNA polymerase subunit beta [K03043; EC 2.7.7.6]
- AYR62_08740: DNA-directed RNA polymerase subunit beta' [K03046; EC 2.7.7.6]
- AYR62_08570: DNA-directed RNA polymerase subunit alpha [K03040; EC 2.7.7.6]
- AYR62_06765: DNA-directed RNA polymerase subunit omega [K03060; EC 2.7.7.6]
- AYR62_02335: DNA-directed RNA polymerase subunit delta [K03048]
